UDP-alpha-D-xylose biosynthesis in Antarctobacter aquimaris

Class: Nucleotide-sugar biosynthesis. Proteins placed by automatic annotation (unreviewed entries).

Other members. Genes: strE (MAA8898_03367, A0A238KVY7)
